# Arginine biosynthesis - Pseudodesulfovibrio nedwellii
KEGG pathway pnw00220
Organism: Pseudodesulfovibrio nedwellii (Prokaryotes > Bacteria > Thermodesulfobacteriota > Pseudodesulfovibrio)
The steps and any description are KEGG's general ones. This genome's genes are matched to them by orthology.
Class: Metabolism > Amino acid metabolism

## Ornithine biosynthesis, glutamate => ornithine (module M00028, complete in this genome)
1) L-Glutamate => N-Acetyl-L-glutamate. Acetyl-CoA + L-Glutamate <=> CoA + N-Acetyl-L-glutamate (R00259, EC 2.3.1.1). Catalysed by amino-acid N-acetyltransferase: SYK_25110; glutamate N-acetyltransferase / amino-acid N-acetyltransferase: argJ (SYK_20200).
2) N-Acetyl-L-glutamate => N-Acetyl-L-glutamate 5-phosphate. ATP + N-Acetyl-L-glutamate <=> ADP + N-Acetyl-L-glutamate 5-phosphate (R02649, EC 2.7.2.8). Catalysed by acetylglutamate kinase: argB (SYK_29870).
3) N-Acetyl-L-glutamate 5-phosphate => N-Acetyl-L-glutamate 5-semialdehyde. N-Acetyl-L-glutamate 5-semialdehyde + Orthophosphate + NADP+ <=> N-Acetyl-L-glutamate 5-phosphate + NADPH + H+ (R03443, EC 1.2.1.38). Catalysed by N-acetyl-gamma-glutamyl-phosphate reductase: argC (SYK_13140).
4) N-Acetyl-L-glutamate 5-semialdehyde => N-Acetylornithine. N-Acetylornithine + 2-Oxoglutarate <=> N-Acetyl-L-glutamate 5-semialdehyde + L-Glutamate (R02283, EC 2.6.1.11). Catalysed by acetylornithine/N-succinyldiaminopimelate aminotransferase: argD (SYK_05990).
5) N-Acetylornithine <=> L-Ornithine. N-Acetylornithine + L-Glutamate <=> L-Ornithine + N-Acetyl-L-glutamate (R02282, EC 2.3.1.35). Catalysed by glutamate N-acetyltransferase / amino-acid N-acetyltransferase: argJ.

## Arginine biosynthesis, ornithine => arginine (module M00844, complete in this genome)
1) Carbamoyl phosphate + L-Ornithine => L-Citrulline. Carbamoyl phosphate + L-Ornithine <=> Orthophosphate + L-Citrulline (R01398, EC 2.1.3.3). Catalysed by ornithine carbamoyltransferase: argF (SYK_10540).
2) L-Citrulline + L-Aspartate => N-(L-Arginino)succinate. ATP + L-Citrulline + L-Aspartate <=> AMP + Diphosphate + N-(L-Arginino)succinate (R01954, EC 6.3.4.5). Catalysed by argininosuccinate synthase: argG (SYK_10530).
3) N-(L-Arginino)succinate => L-Arginine + Fumarate. N-(L-Arginino)succinate <=> Fumarate + L-Arginine (R01086, EC 4.3.2.1). Catalysed by argininosuccinate lyase: argH (SYK_10520).

## Ornithine-ammonia cycle (module M00978, partly present)
1) Ammonia => L-Glutamine. ATP + L-Glutamate + Ammonia <=> ADP + Orthophosphate + L-Glutamine (R00253, EC 6.3.1.2). Catalysed by glutamine synthetase: glnA (SYK_23710), glnN (SYK_29170).
2) L-Glutamine => Carbamoyl phosphate. 2 ATP + L-Glutamine + HCO3- + H2O <=> 2 ADP + Orthophosphate + L-Glutamate + Carbamoyl phosphate (R00575, EC 6.3.5.5). Catalysed by carbamoyl-phosphate synthase large subunit: carB (SYK_11050); carbamoyl-phosphate synthase small subunit: carA (SYK_33760).
3) Carbamoyl phosphate => L-Citrulline. Reaction R01398 (argF), as in step 1 of module M00844.
4) L-Citrulline => N-(L-Arginino)succinate. Reaction R01954 (argG), as in step 2 of module M00844.
5) N-(L-Arginino)succinate => L-Arginine. Reaction R01086 (argH), as in step 3 of module M00844.
6) L-Arginine => CO2 + Ammonia. Reaction R13308. No gene is listed for this step.

## Further reactions
L-Glutamate <=> Ammonia. L-Glutamate + NAD+ + H2O <=> 2-Oxoglutarate + Ammonia + NADH + H+ (R00243, EC 1.4.1.2). Catalysed by glutamate dehydrogenase: SYK_10630.
L-Glutamine => Ammonia. L-Glutamine + H2O <=> L-Glutamate + Ammonia (R00256, EC 3.5.1.2, 6.3.5.5). Catalysed by carbamoyl-phosphate synthase large subunit: carB; carbamoyl-phosphate synthase small subunit: carA; phosphoribosylformylglycinamidine synthase subunit PurQ / glutaminase: purQ (SYK_06510).
2-Oxoglutarate => L-Glutamate. L-Aspartate + 2-Oxoglutarate <=> Oxaloacetate + L-Glutamate (R00355, EC 2.6.1.1). Catalysed by aspartate aminotransferase: SYK_09330, aspB (SYK_26970); aspartate aminotransferase: SYK_18730.

## Modules complete in this genome
Ornithine biosynthesis, glutamate => ornithine (M00028)
Arginine biosynthesis, ornithine => arginine (M00844)
